Organism: Eutrema salsugineum
Source: PlantRegMap
Method: promoter motif matches that lie in conserved elements or pass the FunTFBS conservation filter

Targets with a functional binding site (FunTFBS) (90):
Thhalv10000461m.g, Thhalv10000915m.g, Thhalv10001367m.g, Thhalv10001404m.g, Thhalv10001481m.g, Thhalv10001488m.g, Thhalv10001567m.g, Thhalv10002557m.g, Thhalv10002901m.g, Thhalv10003227m.g, Thhalv10003515m.g, Thhalv10003586m.g, Thhalv10003612m.g, Thhalv10003839m.g, Thhalv10004219m.g, Thhalv10004400m.g, Thhalv10004412m.g, Thhalv10005646m.g, Thhalv10005854m.g, Thhalv10006473m.g, Thhalv10006747m.g, Thhalv10007087m.g, Thhalv10007146m.g, Thhalv10007237m.g, Thhalv10007256m.g,
Thhalv10007380m.g, Thhalv10007893m.g, Thhalv10008073m.g, Thhalv10008402m.g, Thhalv10008444m.g, Thhalv10008533m.g, Thhalv10008582m.g, Thhalv10008927m.g, Thhalv10010060m.g, Thhalv10010105m.g, Thhalv10010153m.g, Thhalv10010519m.g, Thhalv10010832m.g, Thhalv10011357m.g, Thhalv10011486m.g, Thhalv10011497m.g, Thhalv10012533m.g, Thhalv10013153m.g, Thhalv10013508m.g, Thhalv10015330m.g, Thhalv10016545m.g, Thhalv10016745m.g, Thhalv10016752m.g, Thhalv10016774m.g, Thhalv10016784m.g,
Thhalv10017295m.g, Thhalv10017407m.g, Thhalv10018114m.g, Thhalv10018267m.g, Thhalv10018281m.g, Thhalv10018408m.g, Thhalv10018478m.g, Thhalv10018635m.g, Thhalv10018674m.g, Thhalv10018866m.g, Thhalv10019479m.g, Thhalv10020761m.g, Thhalv10020974m.g, Thhalv10021067m.g, Thhalv10021075m.g, Thhalv10021085m.g, Thhalv10021089m.g, Thhalv10021092m.g, Thhalv10021164m.g, Thhalv10021298m.g, Thhalv10021390m.g, Thhalv10021595m.g, Thhalv10021632m.g, Thhalv10021774m.g, Thhalv10022208m.g,
Thhalv10022986m.g, Thhalv10023623m.g, Thhalv10024358m.g, Thhalv10024923m.g, Thhalv10024982m.g, Thhalv10025268m.g, Thhalv10025805m.g, Thhalv10026334m.g, Thhalv10026600m.g, Thhalv10026620m.g, Thhalv10026947m.g, Thhalv10026965m.g, Thhalv10028009m.g, Thhalv10028432m.g, Thhalv10028744m.g

Targets with a motif in a conserved element (339):
Thhalv10000054m.g, Thhalv10000100m.g, Thhalv10000147m.g, Thhalv10000249m.g, Thhalv10000288m.g, Thhalv10000464m.g, Thhalv10000525m.g, Thhalv10000570m.g, Thhalv10000588m.g, Thhalv10000774m.g, Thhalv10000790m.g, Thhalv10000941m.g, Thhalv10000961m.g, Thhalv10000972m.g, Thhalv10000979m.g, Thhalv10001208m.g, Thhalv10001334m.g, Thhalv10001400m.g, Thhalv10001420m.g, Thhalv10001505m.g, Thhalv10001520m.g, Thhalv10001572m.g, Thhalv10001613m.g, Thhalv10001753m.g, Thhalv10001781m.g,
Thhalv10001804m.g, Thhalv10001814m.g, Thhalv10001891m.g, Thhalv10001951m.g, Thhalv10002009m.g, Thhalv10002166m.g, Thhalv10002167m.g, Thhalv10002400m.g, Thhalv10002478m.g, Thhalv10002505m.g, Thhalv10002599m.g, Thhalv10002635m.g, Thhalv10002728m.g, Thhalv10003028m.g, Thhalv10003121m.g, Thhalv10003131m.g, Thhalv10003405m.g, Thhalv10003544m.g, Thhalv10003646m.g, Thhalv10003657m.g, Thhalv10003730m.g, Thhalv10003828m.g, Thhalv10003869m.g, Thhalv10003891m.g, Thhalv10004097m.g,
Thhalv10004145m.g, Thhalv10004231m.g, Thhalv10004271m.g, Thhalv10004276m.g, Thhalv10004426m.g, Thhalv10004549m.g, Thhalv10004561m.g, Thhalv10004575m.g, Thhalv10004744m.g, Thhalv10004896m.g, Thhalv10004927m.g, Thhalv10004932m.g, Thhalv10004990m.g, Thhalv10005010m.g, Thhalv10005016m.g, Thhalv10005288m.g, Thhalv10005347m.g, Thhalv10005668m.g, Thhalv10005749m.g, Thhalv10006023m.g, Thhalv10006045m.g, Thhalv10006234m.g, Thhalv10006253m.g, Thhalv10006263m.g, Thhalv10006376m.g,
Thhalv10006690m.g, Thhalv10006730m.g, Thhalv10006773m.g, Thhalv10006838m.g, Thhalv10006873m.g, Thhalv10007301m.g, Thhalv10007319m.g, Thhalv10007367m.g, Thhalv10007399m.g, Thhalv10007407m.g, Thhalv10007416m.g, Thhalv10007540m.g, Thhalv10007563m.g, Thhalv10007612m.g, Thhalv10007711m.g, Thhalv10007770m.g, Thhalv10007870m.g, Thhalv10007900m.g, Thhalv10007979m.g, Thhalv10008055m.g, Thhalv10008092m.g, Thhalv10008111m.g, Thhalv10008131m.g, Thhalv10008194m.g, Thhalv10008219m.g,
Thhalv10008273m.g, Thhalv10008336m.g, Thhalv10008341m.g, Thhalv10008388m.g, Thhalv10008513m.g, Thhalv10008519m.g, Thhalv10008603m.g, Thhalv10008620m.g, Thhalv10008634m.g, Thhalv10008690m.g, Thhalv10008792m.g, Thhalv10008873m.g, Thhalv10008903m.g, Thhalv10009334m.g, Thhalv10009534m.g, Thhalv10009602m.g, Thhalv10009744m.g, Thhalv10009770m.g, Thhalv10009788m.g, Thhalv10009894m.g, Thhalv10009929m.g, Thhalv10009934m.g, Thhalv10009953m.g, Thhalv10010059m.g, Thhalv10010082m.g,
Thhalv10010298m.g, Thhalv10010329m.g, Thhalv10010558m.g, Thhalv10010599m.g, Thhalv10010679m.g, Thhalv10010829m.g, Thhalv10010831m.g, Thhalv10011022m.g, Thhalv10011071m.g, Thhalv10011085m.g, Thhalv10011163m.g, Thhalv10011274m.g, Thhalv10011318m.g, Thhalv10011370m.g, Thhalv10011430m.g, Thhalv10011570m.g, Thhalv10011811m.g, Thhalv10012056m.g, Thhalv10012142m.g, Thhalv10012237m.g, Thhalv10012251m.g, Thhalv10012259m.g, Thhalv10012445m.g, Thhalv10012490m.g, Thhalv10012614m.g,
Thhalv10012681m.g, Thhalv10012693m.g, Thhalv10012740m.g, Thhalv10012748m.g, Thhalv10012753m.g, Thhalv10012764m.g, Thhalv10012786m.g, Thhalv10012816m.g, Thhalv10012852m.g, Thhalv10013054m.g, Thhalv10013186m.g, Thhalv10013201m.g, Thhalv10013319m.g, Thhalv10013355m.g, Thhalv10013464m.g, Thhalv10013483m.g, Thhalv10013560m.g, Thhalv10013720m.g, Thhalv10013741m.g, Thhalv10013815m.g, Thhalv10013892m.g, Thhalv10013948m.g, Thhalv10014095m.g, Thhalv10014203m.g, Thhalv10014348m.g,
Thhalv10014401m.g, Thhalv10014483m.g, Thhalv10014523m.g, Thhalv10014675m.g, Thhalv10014705m.g, Thhalv10014885m.g, Thhalv10014918m.g, Thhalv10015170m.g, Thhalv10015355m.g, Thhalv10015577m.g, Thhalv10015905m.g, Thhalv10015909m.g, Thhalv10015926m.g, Thhalv10015965m.g, Thhalv10016085m.g, Thhalv10016112m.g, Thhalv10016134m.g, Thhalv10016295m.g, Thhalv10016314m.g, Thhalv10016449m.g, Thhalv10016538m.g, Thhalv10016617m.g, Thhalv10016667m.g, Thhalv10016802m.g, Thhalv10016956m.g,
Thhalv10016966m.g, Thhalv10017072m.g, Thhalv10017143m.g, Thhalv10017161m.g, Thhalv10017165m.g, Thhalv10017175m.g, Thhalv10017205m.g, Thhalv10017238m.g, Thhalv10017347m.g, Thhalv10017361m.g, Thhalv10017375m.g, Thhalv10017383m.g, Thhalv10017486m.g, Thhalv10017720m.g, Thhalv10017756m.g, Thhalv10017841m.g, Thhalv10017849m.g, Thhalv10017902m.g, Thhalv10018071m.g, Thhalv10018280m.g, Thhalv10018376m.g, Thhalv10018406m.g, Thhalv10018411m.g, Thhalv10018414m.g, Thhalv10018493m.g,
Thhalv10018508m.g, Thhalv10018535m.g, Thhalv10018589m.g, Thhalv10018657m.g, Thhalv10018706m.g, Thhalv10018726m.g, Thhalv10018758m.g, Thhalv10018795m.g, Thhalv10018913m.g, Thhalv10018994m.g, Thhalv10019051m.g, Thhalv10019110m.g, Thhalv10019188m.g, Thhalv10019277m.g, Thhalv10019478m.g, Thhalv10019648m.g, Thhalv10019695m.g, Thhalv10019816m.g, Thhalv10019828m.g, Thhalv10019876m.g, Thhalv10019879m.g, Thhalv10020041m.g, Thhalv10020129m.g, Thhalv10020270m.g, Thhalv10020306m.g,
Thhalv10020353m.g, Thhalv10020382m.g, Thhalv10020403m.g, Thhalv10020543m.g, Thhalv10020599m.g, Thhalv10020604m.g, Thhalv10020867m.g, Thhalv10020918m.g, Thhalv10020987m.g, Thhalv10020993m.g, Thhalv10021292m.g, Thhalv10021305m.g, Thhalv10021473m.g, Thhalv10021491m.g, Thhalv10021507m.g, Thhalv10021548m.g, Thhalv10021674m.g, Thhalv10021842m.g, Thhalv10022040m.g, Thhalv10022219m.g, Thhalv10022462m.g, Thhalv10022557m.g, Thhalv10022722m.g, Thhalv10022805m.g, Thhalv10022893m.g,
Thhalv10023031m.g, Thhalv10023100m.g, Thhalv10023112m.g, Thhalv10023128m.g, Thhalv10023240m.g, Thhalv10023259m.g, Thhalv10023306m.g, Thhalv10023452m.g, Thhalv10023478m.g, Thhalv10023609m.g, Thhalv10023644m.g, Thhalv10024163m.g, Thhalv10024196m.g, Thhalv10024219m.g, Thhalv10024335m.g, Thhalv10024407m.g, Thhalv10024524m.g, Thhalv10024546m.g, Thhalv10024573m.g, Thhalv10024715m.g, Thhalv10024846m.g, Thhalv10024865m.g, Thhalv10024885m.g, Thhalv10024900m.g, Thhalv10025002m.g,
Thhalv10025118m.g, Thhalv10025143m.g, Thhalv10025259m.g, Thhalv10025278m.g, Thhalv10025409m.g, Thhalv10025417m.g, Thhalv10025425m.g, Thhalv10025501m.g, Thhalv10025513m.g, Thhalv10025564m.g, Thhalv10025652m.g, Thhalv10025694m.g, Thhalv10025886m.g, Thhalv10025910m.g, Thhalv10025941m.g, Thhalv10026028m.g, Thhalv10026220m.g, Thhalv10026295m.g, Thhalv10026311m.g, Thhalv10026393m.g, Thhalv10026417m.g, Thhalv10026459m.g, Thhalv10026595m.g, Thhalv10026962m.g, Thhalv10027054m.g,
Thhalv10027228m.g, Thhalv10027620m.g, Thhalv10027773m.g, Thhalv10028371m.g, Thhalv10028436m.g, Thhalv10028514m.g, Thhalv10028557m.g, Thhalv10028698m.g, Thhalv10028731m.g, Thhalv10028986m.g, Thhalv10029081m.g, Thhalv10029166m.g, Thhalv10029297m.g, Thhalv10029349m.g

Regulon: Thhalv10018933m.g targets
